EMBL GEMs Paenibacillus wynnii DSM 18334: Mannan Metabolism
Organism: Paenibacillus wynnii DSM 18334
3 reactions and 1 gene.
The model file names no subsystems; reactions are grouped by the subsystem or pathway that their identifiers have in BiGG, VMH, KEGG or MetaCyc, so a group may be only a fragment of its pathway.

reaction | equation | compartment | EC | gene rule | PMID
MANA3: Mannase | H2O + Mannotetraose => D-Mannose + Mannotriose (beta-1,4) | cytosol | - | WP_036650128.1 | -
MANA2: Mannase | H2O + Mannotriose (beta-1,4) => D-Mannose + Mannobiose (beta-1,4) | cytosol | - | WP_036650128.1 | -
MANA1: Mannase | H2O + Mannobiose (beta-1,4) => 2 D-Mannose | cytosol | - | WP_036650128.1 | -